A KEGG organism pathway
Organism: Pseudarthrobacter oxydans (Prokaryotes > Bacteria > Actinomycetota > Pseudarthrobacter)
Projected from a reference pathway through KEGG orthologs, so not all of it need apply to this organism.

## Reaction sequence 1 (genes listed for only part of it)
1) D-Glyceraldehyde 3-phosphate + Pyruvate <=> 1-Deoxy-D-xylulose 5-phosphate. Pyruvate + D-Glyceraldehyde 3-phosphate <=> 1-Deoxy-D-xylulose 5-phosphate + CO2 (R05636, EC 2.2.1.7). Catalysed by 1-deoxy-D-xylulose-5-phosphate synthase: dxs (SMD14_08380).
2) 1-Deoxy-D-xylulose 5-phosphate => 2-C-Methyl-D-erythritol 4-phosphate. 2-C-Methyl-D-erythritol 4-phosphate + NADP+ <=> 1-Deoxy-D-xylulose 5-phosphate + NADPH + H+ (R05688, EC 1.1.1.267). Catalysed by 1-deoxy-D-xylulose-5-phosphate reductoisomerase: dxr (SMD14_07195).
3) 2-C-Methyl-D-erythritol 4-phosphate => 4-(Cytidine 5'-diphospho)-2-C-methyl-D-erythritol. 2-C-Methyl-D-erythritol 4-phosphate + CTP <=> 4-(Cytidine 5'-diphospho)-2-C-methyl-D-erythritol + Diphosphate (R05633, EC 2.7.7.60). Catalysed by 2-C-methyl-D-erythritol 4-phosphate cytidylyltransferase: ispD (SMD14_03765).
4) 4-(Cytidine 5'-diphospho)-2-C-methyl-D-erythritol => 2-Phospho-4-(cytidine 5'-diphospho)-2-C-methyl-D-erythritol. 4-(Cytidine 5'-diphospho)-2-C-methyl-D-erythritol + ATP <=> 2-Phospho-4-(cytidine 5'-diphospho)-2-C-methyl-D-erythritol + ADP (R05634, EC 2.7.1.148). Catalysed by 4-diphosphocytidyl-2-C-methyl-D-erythritol kinase: SMD14_06475.
5) 2-Phospho-4-(cytidine 5'-diphospho)-2-C-methyl-D-erythritol => 2-C-Methyl-D-erythritol 2,4-cyclodiphosphate. 2-Phospho-4-(cytidine 5'-diphospho)-2-C-methyl-D-erythritol <=> 2-C-Methyl-D-erythritol 2,4-cyclodiphosphate + CMP (R05637, EC 4.6.1.12). Catalysed by 2-C-methyl-D-erythritol 2,4-cyclodiphosphate synthase: ispF (SMD14_03770).
6) 2-C-Methyl-D-erythritol 2,4-cyclodiphosphate => 1-Hydroxy-2-methyl-2-butenyl 4-diphosphate. 2-C-Methyl-D-erythritol 2,4-cyclodiphosphate + 2 Reduced ferredoxin <=> 1-Hydroxy-2-methyl-2-butenyl 4-diphosphate + H2O + 2 Oxidized ferredoxin (R08689, EC 1.17.7.1). Catalysed by (E)-4-hydroxy-3-methylbut-2-enyl-diphosphate synthase: ispG (SMD14_07220). Alternatively: 1-Hydroxy-2-methyl-2-butenyl 4-diphosphate + H2O + Oxidized flavodoxin <=> 2-C-Methyl-D-erythritol 2,4-cyclodiphosphate + Reduced flavodoxin (R10859, EC 1.17.7.3). Catalysed by (E)-4-hydroxy-3-methylbut-2-enyl-diphosphate synthase: ispG.
7) 1-Hydroxy-2-methyl-2-butenyl 4-diphosphate => Isopentenyl diphosphate. 1-Hydroxy-2-methyl-2-butenyl 4-diphosphate + 2 Reduced ferredoxin + 2 H+ <=> Isopentenyl diphosphate + 2 Oxidized ferredoxin + H2O (R05884, EC 1.17.7.4). Catalysed by 4-hydroxy-3-methylbut-2-en-1-yl diphosphate reductase: SMD14_13835.
8) Isopentenyl diphosphate <=> Dimethylallyl diphosphate. Reaction R01123. No gene is listed for this step.

## Reaction sequence 2
1) Dimethylallyl diphosphate + Isopentenyl diphosphate => Geranyl diphosphate. Dimethylallyl diphosphate + Isopentenyl diphosphate <=> Diphosphate + Geranyl diphosphate (R01658, EC 2.5.1.1). Catalysed by geranylgeranyl diphosphate synthase, type I: SMD14_07980.
2) Geranyl diphosphate + Isopentenyl diphosphate => trans,trans-Farnesyl diphosphate. Geranyl diphosphate + Isopentenyl diphosphate <=> Diphosphate + trans,trans-Farnesyl diphosphate (R02003, EC 2.5.1.10). Catalysed by geranylgeranyl diphosphate synthase, type I: SMD14_07980.
3) trans,trans-Farnesyl diphosphate + Isopentenyl diphosphate => Geranylgeranyl diphosphate. trans,trans-Farnesyl diphosphate + Isopentenyl diphosphate <=> Diphosphate + Geranylgeranyl diphosphate (R02061, EC 2.5.1.29). Catalysed by geranylgeranyl diphosphate synthase, type I: SMD14_07980.

## Further reactions
* Acetyl-CoA <=> Acetoacetyl-CoA. 2 Acetyl-CoA <=> CoA + Acetoacetyl-CoA (R00238, EC 2.3.1.9). Catalysed by acetyl-CoA C-acetyltransferase: SMD14_02740, SMD14_09905, SMD14_10060, SMD14_14575.
* Geranyl diphosphate + Isopentenyl diphosphate => 2-cis,6-trans-Farnesyl diphosphate. Geranyl diphosphate + Isopentenyl diphosphate <=> 2-cis,6-trans-Farnesyl diphosphate + Diphosphate (R08528, EC 2.5.1.68). Catalysed by short-chain Z-isoprenyl diphosphate synthase: SMD14_06225.
* 1-Hydroxy-2-methyl-2-butenyl 4-diphosphate => Dimethylallyl diphosphate. Dimethylallyl diphosphate + 2 Oxidized ferredoxin + H2O <=> 1-Hydroxy-2-methyl-2-butenyl 4-diphosphate + 2 Reduced ferredoxin + 2 H+ (R08210, EC 1.17.7.4). Catalysed by 4-hydroxy-3-methylbut-2-en-1-yl diphosphate reductase: SMD14_13835.
* trans,trans-Farnesyl diphosphate => di-trans,poly-cis-Undecaprenyl diphosphate. trans,trans-Farnesyl diphosphate + 8 Isopentenyl diphosphate <=> di-trans,poly-cis-Undecaprenyl diphosphate + 8 Diphosphate (R06447, EC 2.5.1.31). Catalysed by undecaprenyl diphosphate synthase: SMD14_10415.
* trans,trans-Farnesyl diphosphate => all-trans-Heptaprenyl diphosphate. trans,trans-Farnesyl diphosphate + 4 Isopentenyl diphosphate <=> all-trans-Heptaprenyl diphosphate + 4 Diphosphate (R09247, EC 2.5.1.30). Catalysed by heptaprenyl diphosphate synthase component 2: SMD14_08890.

Name of this pathway: Terpenoid backbone biosynthesis - Pseudarthrobacter oxydans
KEGG pathway pok00900
Class: Metabolism > Metabolism of terpenoids and polyketides
